Organism: Fundidesulfovibrio magnetotacticus. Proteins placed by automatic annotation (unreviewed entries).

Member: preQ1 synthase (EC 1.7.1.13). Genes: queF (NNJEOMEG_00989, A0A6V8LS64)
  7-aminomethyl-7-carbaguanine + 2 NADP(+) = 7-cyano-7-carbaguanine + 2 NADPH + 3 H(+) [RHEA:13409]
Member: tRNA-guanosine(34) preQ1 transglycosylase (EC 2.4.2.29). Genes: tgt (NNJEOMEG_02840, A0A6V8LR71)
  7-aminomethyl-7-carbaguanine + guanosine(34) in tRNA = 7-aminomethyl-7-carbaguanosine(34) in tRNA + guanine [RHEA:24104]
Member: S-adenosylmethionine:tRNA ribosyltransferase-isomerase (EC 2.4.99.17). Genes: queA (NNJEOMEG_00728, A0A6V8LPH1)
  7-aminomethyl-7-carbaguanosine(34) in tRNA + S-adenosyl-L-methionine = epoxyqueuosine(34) in tRNA + adenine + L-methionine + 2 H(+) [RHEA:32155]
Member: epoxyqueuosine reductase (EC 1.17.99.6). Genes: queH (NNJEOMEG_00244, A0A6V8LQK7)
  epoxyqueuosine(34) in tRNA + AH2 = queuosine(34) in tRNA + A + H2O [RHEA:32159]

Pathway: tRNA-queuosine biosynthesis (trna modification) in Fundidesulfovibrio magnetotacticus.
